XMP biosynthesis via de novo pathway in Aspergillus sclerotialis

Class: Purine metabolism. Proteins placed by automatic annotation (unreviewed entries).

Sub-pathway: XMP from IMP
Step 1 of 1: IMP dehydrogenase (EC 1.1.1.205). Genes: PHISCL_08375 (A0A3A2ZDA0)
  IMP + NAD(+) + H2O = XMP + NADH + H(+) [RHEA:11708]
